Pathway: Vitamin B6 metabolism - Candidatus Njordibacter sp. Uisw_002
KEGG pathway njo00750
Organism: Candidatus Njordibacter sp. Uisw_002 (Prokaryotes > Bacteria > other Gammaproteobacteria > Njordibacter)
The steps and any description are KEGG's general ones. This genome's genes are matched to them by orthology.
Only part of this genome's gene assignments is listed here.
Class: Metabolism > Metabolism of cofactors and vitamins

Pyridoxal phosphate biosynthesis, erythrose-4P => pyridoxal-P (module M00124, partly present)
(1) D-Erythrose 4-phosphate <=> 4-Phospho-D-erythronate. Reaction R01825.
(2) 4-Phospho-D-erythronate <=> 2-Oxo-3-hydroxy-4-phosphobutanoate. 4-Phospho-D-erythronate + NAD+ <=> 2-Oxo-3-hydroxy-4-phosphobutanoate + NADH + H+ (R04210, EC 1.1.1.290). Catalysed by erythronate-4-phosphate dehydrogenase: ABXT42_07330.
(3) 2-Oxo-3-hydroxy-4-phosphobutanoate <=> O-Phospho-4-hydroxy-L-threonine. O-Phospho-4-hydroxy-L-threonine + 2-Oxoglutarate <=> 2-Oxo-3-hydroxy-4-phosphobutanoate + L-Glutamate (R05085, EC 2.6.1.52). Catalysed by phosphoserine aminotransferase: serC (ABXT42_04430).
(4) O-Phospho-4-hydroxy-L-threonine => 2-Amino-3-oxo-4-phosphonooxybutyrate. O-Phospho-4-hydroxy-L-threonine + NAD+ <=> 2-Amino-3-oxo-4-phosphonooxybutyrate + NADH + H+ (R05681, EC 1.1.1.262). Catalysed by 4-hydroxythreonine-4-phosphate dehydrogenase: pdxA (ABXT42_08960).
(5) 2-Amino-3-oxo-4-phosphonooxybutyrate => 3-Amino-2-oxopropyl phosphate. 2-Amino-3-oxo-4-phosphonooxybutyrate <=> 3-Amino-2-oxopropyl phosphate + CO2 (R07406, EC 1.1.1.262). Catalysed by 4-hydroxythreonine-4-phosphate dehydrogenase: pdxA.
(6) 3-Amino-2-oxopropyl phosphate => Pyridoxine phosphate. 3-Amino-2-oxopropyl phosphate + 1-Deoxy-D-xylulose 5-phosphate <=> Pyridoxine phosphate + Orthophosphate + 2 H2O (R05838, EC 2.6.99.2). Catalysed by pyridoxine 5-phosphate synthase: pdxJ (ABXT42_10355).
(7) Pyridoxine phosphate => Pyridoxal phosphate. Pyridoxine phosphate + Oxygen <=> Hydrogen peroxide + Pyridoxal phosphate (R00278, EC 1.4.3.5). Catalysed by pyridoxamine 5'-phosphate oxidase: pdxH (ABXT42_01610).

Further reactions
- O-Phospho-4-hydroxy-L-threonine => 4-Hydroxy-L-threonine. O-Phospho-4-hydroxy-L-threonine + H2O <=> 4-Hydroxy-L-threonine + Orthophosphate (R05086, EC 4.2.3.1). Catalysed by threonine synthase: thrC (ABXT42_09355).
- Pyridoxine <=> Pyridoxal. Pyridoxine + Oxygen <=> Pyridoxal + Hydrogen peroxide (R01711, EC 1.4.3.5). Catalysed by pyridoxamine 5'-phosphate oxidase: pdxH.
- Pyridoxamine phosphate => Pyridoxal phosphate. Pyridoxamine phosphate + H2O + Oxygen <=> Pyridoxal phosphate + Ammonia + Hydrogen peroxide (R00277, EC 1.4.3.5). Catalysed by pyridoxamine 5'-phosphate oxidase: pdxH.
- Pyridoxamine <=> Pyridoxal. Pyridoxamine + H2O + Oxygen <=> Pyridoxal + Ammonia + Hydrogen peroxide (R01710, EC 1.4.3.5). Catalysed by pyridoxamine 5'-phosphate oxidase: pdxH.
